# Quorum sensing - Hahella aquimaris
KEGG pathway hahh02024
Organism: Hahella aquimaris (Prokaryotes > Bacteria > other Gammaproteobacteria > Hahella)
Derived from the reference map by orthology, which does not show that the pathway is active here.
Class: Cellular Processes > Cellular community - prokaryotes

Interactions and regulation (reference wiring, genes placed by orthology):
O5O45_27550 [qseC] activates O5O45_27555 [qseB], O5O45_06240 [kdpE] and O5O45_19000 [glrR]/O5O45_27355 [glrR] by phosphorylation.
O5O45_18990 [glrK]/O5O45_27365 [glrK] activates O5O45_19000 [glrR]/O5O45_27355 [glrR] by phosphorylation.
crp/O5O45_04440 [crp]/O5O45_11770 [crp] induces expression of O5O45_23135 [zur].

Genes:
hfq (O5O45_01100): RNA chaperone Hfq [K03666]
trpE (O5O45_29575): anthranilate synthase component I [K01657; EC 4.1.3.27]
O5O45_29570: aminodeoxychorismate/anthranilate synthase component II [K01658; EC 4.1.3.27]
O5O45_06455: 3-deoxy-7-phosphoheptulonate synthase [K01626; EC 2.5.1.54]
O5O45_29745: 3-deoxy-7-phosphoheptulonate synthase [K01626; EC 2.5.1.54]
O5O45_27550: ATP-binding protein [K07645; EC 2.7.13.3]
O5O45_27555: response regulator transcription factor [K07666]
O5O45_18990: HAMP domain-containing sensor histidine kinase [K07711; EC 2.7.13.3]
O5O45_27365: HAMP domain-containing sensor histidine kinase [K07711; EC 2.7.13.3]
O5O45_19000: sigma 54-interacting transcriptional regulator [K07715]
O5O45_27355: sigma 54-interacting transcriptional regulator [K07715]
O5O45_06240: response regulator transcription factor [K07667]
O5O45_16765: ABC transporter substrate-binding protein [K01999]
O5O45_20145: branched-chain amino acid ABC transporter substrate-binding protein [K01999]
O5O45_24045: branched-chain amino acid ABC transporter substrate-binding protein [K01999]
livH (O5O45_20150): high-affinity branched-chain amino acid ABC transporter permease LivH [K01997]
O5O45_20155: high-affinity branched-chain amino acid ABC transporter permease LivM [K01998]
livG (O5O45_20160): high-affinity branched-chain amino acid ABC transporter ATP-binding protein LivG [K01995]
O5O45_20165: ATP-binding cassette domain-containing protein [K01996]
O5O45_03310: long-chain fatty acid--CoA ligase [K01897; EC 6.2.1.3]
O5O45_13495: long-chain fatty acid--CoA ligase [K01897; EC 6.2.1.3]
O5O45_15525: AMP-binding protein [K01897; EC 6.2.1.3]
O5O45_29410: class I adenylate-forming enzyme family protein [K01897; EC 6.2.1.3]
O5O45_04440: Crp/Fnr family transcriptional regulator [K10914]
O5O45_11770: Crp/Fnr family transcriptional regulator [K10914]
crp (O5O45_29545): cAMP-activated global transcriptional regulator CRP [K10914]
O5O45_23135: Fur family transcriptional regulator [K09823]
O5O45_24930: cellulase family glycosylhydrolase [K01218; EC 3.2.1.78]
ribA (O5O45_30850): GTP cyclohydrolase II [K01497; EC 3.5.4.25]
ribD (O5O45_30370): bifunctional diaminohydroxyphosphoribosylaminopyrimidine deaminase/5-amino-6-(5-phosphoribosylamino)uracil reductase RibD [K11752; EC 3.5.4.26, 1.1.1.193]
O5O45_10915: peptide ABC transporter substrate-binding protein [K15580]
O5O45_20695: peptide ABC transporter substrate-binding protein [K15580]
O5O45_22570: peptide ABC transporter substrate-binding protein [K15580]
oppB (O5O45_10920): oligopeptide ABC transporter permease OppB [K15581]
oppB (O5O45_20690): oligopeptide ABC transporter permease OppB [K15581]
oppB (O5O45_22575): oligopeptide ABC transporter permease OppB [K15581]
O5O45_10925: ABC transporter permease subunit [K15582]
O5O45_20685: ABC transporter permease subunit [K15582]
oppC (O5O45_22580): oligopeptide ABC transporter permease OppC [K15582]
O5O45_10930: ATP-binding cassette domain-containing protein [K15583]
O5O45_20680: ATP-binding cassette domain-containing protein [K15583]
O5O45_22585: ATP-binding cassette domain-containing protein [K15583]
O5O45_10935: ATP-binding cassette domain-containing protein [K10823]
O5O45_20675: ATP-binding cassette domain-containing protein [K10823]
O5O45_22590: dipeptide ABC transporter ATP-binding protein [K10823]
O5O45_17230: ABC transporter substrate-binding protein [K02035]
O5O45_25295: ABC transporter substrate-binding protein [K02035]
O5O45_26000: ABC transporter substrate-binding protein [K02035]
O5O45_17235: ABC transporter permease [K02033]
O5O45_25300: ABC transporter permease [K02033]
O5O45_26005: ABC transporter permease [K02033]
O5O45_17240: ABC transporter permease [K02034]
O5O45_25305: dipeptide/oligopeptide/nickel ABC transporter permease/ATP-binding protein [K02031]
O5O45_26010: ABC transporter permease [K02034]
O5O45_17245: ABC transporter ATP-binding protein [K02031]
O5O45_26015: ABC transporter ATP-binding protein [K02031]
O5O45_17250: ATP-binding cassette domain-containing protein [K02032]
O5O45_26020: ABC transporter ATP-binding protein [K02032]
yidC (O5O45_25370): membrane protein insertase YidC [K03217]
O5O45_15740: serine protease [K01318; EC 3.4.21.19]
O5O45_31450: S8 family peptidase [K14645; EC 3.4.21.-]
O5O45_17835: S8 family peptidase [K14645; EC 3.4.21.-]
secE (O5O45_29100): preprotein translocase subunit SecE [K03073]
secG (O5O45_20225): preprotein translocase subunit SecG [K03075]
secY (O5O45_29265): preprotein translocase subunit SecY [K03076]
yajC (O5O45_15385): preprotein translocase subunit YajC [K03210]
secA (O5O45_30820): preprotein translocase subunit SecA [K03070; EC 7.4.2.8]
ftsY (O5O45_22980): signal recognition particle-docking protein FtsY [K03110]
secB (O5O45_19355): protein-export chaperone SecB [K03071]
ffh (O5O45_17515): signal recognition particle protein [K03106; EC 3.6.5.4]
O5O45_22010: M4 family metallopeptidase [K08777; EC 3.4.24.-]
